Lawsonella clevelandensis

Carbohydrate-active enzymes of this genome, by CAZy family (locus or protein name [GenBank protein]).
Taxonomy ID: 1528099
Lineage: cellular organisms; Bacteria; Bacillati; Actinomycetota; Actinomycetes; Mycobacteriales; Lawsonellaceae; Lawsonella
Glycoside Hydrolases (GH) in 25 proteins; GlycosylTransferases (GT) in 25 proteins; Carbohydrate Esterases (CE) in 5 proteins; Carbohydrate-Binding Modules (CBM) in 2 proteins

GH1 (1): LC603019_01199 (BglA) [VHO01157.1]
GH3 (3): LC603019_00165 (Bglb_1) [VHN99715.1]; LC603019_00166 (Bglb_2) [VHN99717.1]; LC603019_00167 (Bglb_3) [VHN99718.1]
GH13 (2): LC603019_00486 (AmL) (fragment) [VHO00129.1]; LC603019_00312 (GlgE) [VHN99898.1]
GH20 (1): LC603019_00556 [VHO00204.1]
GH25 (3): LC603019_01135 (Acm_3) [VHO01080.1]; LC603019_00953 (Acm_1) [VHO00712.1]; LC603019_01035 (Acm_2) [VHO00912.1]
GH27 (2): LC603019_01337 (Agaa_2) [VHO01404.1]; LC603019_01336 (Agaa_1) [VHO01402.1]
GH31 (2): LC603019_00715 [VHO00395.1]; LC603019_01098 [VHO01040.1]
GH35 (1): LC603019_00631 (BgA) [VHO00286.1]
GH57 (1): LC603019_00303 [VHN99889.1]
GH65 (1): LC603019_00664 (TreP) [VHO00324.1]
GH76 (1): LC603019_01090 [VHO01026.1]
GH77 (1): LC603019_01620 (MalQ) [VHO01694.1]
GH183 (2): LC603019_01044 (fragment) [VHO00936.1]; LC603019_01123 [VHO01066.1]
GHnc (2): LC603019_00432 (RpfB) [VHO00033.1]; LC603019_00411 [VHO00011.1]
GT2 (5): LC603019_00014 (Ppm1) [VHN99424.1]; LC603019_01274 (WbbL) [VHO01284.1]; LC603019_00848 (Glft2_2) [VHO00557.1]; LC603019_00789 (Glft2_1) [VHO00496.1]; LC603019_00843 (Glft1) [VHO00552.1]
GT4 (7): LC603019_00649 (MshA) (fragment) [VHO00307.1]; LC603019_01542 (Pimb_2) [VHO01610.1]; LC603019_00518 (MgtA) [VHO00154.1]; LC603019_01046 (Pimb_1) [VHO00943.1]; LC603019_00304 [VHN99890.1]; LC603019_00362 (GlgM) [VHN99960.1]; LC603019_00121 (PimA) [VHN99632.1]
GT20 (1): LC603019_01194 (OtsA) [VHO01153.1]
GT28 (1): LC603019_01565 (MurG) [VHO01635.1]
GT35 (1): LC603019_01607 (GlgP) [VHO01679.1]
GT39 (1): LC603019_00436 (PmT) [VHO00038.1]
GT51 (1): LC603019_01013 (Pona1) [VHO00870.1]
GT53 (2): LC603019_00777 (Embb_1) [VHO00484.1]; LC603019_00752 (EmbC) (fragment) [VHO00435.1]
GT81 (1): LC603019_00366 (GpgS) [VHN99965.1]
GT85 (1): LC603019_00860 (AftA) [VHO00572.1]
GT87 (2): LC603019_00449 (fragment) [VHO00063.1]; LC603019_01067 [VHO00985.1]
GT119 (2): LC603019_01564 (FtsW) [VHO01634.1]; LC603019_00940 (RodA) [VHO00688.1]
CE1 (3): LC603019_00781 (Fbpb_1) [VHO00488.1]; LC603019_01173 (Fbpc_2) [VHO01129.1]; LC603019_00782 (Fbpc_1) [VHO00489.1]
CE14 (2): LC603019_00402 (McA) [VHO00003.1]; LC603019_00373 (MshB) [VHN99972.1]
CBM48+GH13 (2): LC603019_01586 (GlgX) [VHO01657.1]; LC603019_00313 (GlgB) [VHN99899.1]